UMP biosynthesis via de novo pathway in Corynebacterium tapiri

Class: Pyrimidine metabolism. Proteins placed by automatic annotation (unreviewed entries).

Sub-pathway: (S)-dihydroorotate from bicarbonate
Step 1 of 3: carbamoyl-phosphate synthase (glutamine-hydrolyzing) (EC 6.3.5.5); glutaminase (EC 3.5.1.2). Genes: carA (FHE74_05465, A0A5C4U4V6)
  hydrogencarbonate + L-glutamine + 2 ATP + H2O = carbamoyl phosphate + L-glutamate + 2 ADP + phosphate + 2 H(+) [RHEA:18633]
  L-glutamine + H2O = L-glutamate + NH4(+) [RHEA:15889]
Step 1 of 3: carbamoyl-phosphate synthase (glutamine-hydrolyzing) (EC 6.3.5.5); carbamoyl-phosphate synthase (ammonia) (EC 6.3.4.16). Genes: carB (FHE74_05470, A0A5C4U436)
  hydrogencarbonate + L-glutamine + 2 ATP + H2O = carbamoyl phosphate + L-glutamate + 2 ADP + phosphate + 2 H(+) [RHEA:18633]
  hydrogencarbonate + NH4(+) + 2 ATP = carbamoyl phosphate + 2 ADP + phosphate + 2 H(+) [RHEA:18029]
Step 2 of 3: aspartate carbamoyltransferase (EC 2.1.3.2). Genes: pyrB (FHE74_02115, A0A5C4U6V6)
  carbamoyl phosphate + L-aspartate = N-carbamoyl-L-aspartate + phosphate + H(+) [RHEA:20013]
Step 3 of 3: dihydroorotase (EC 3.5.2.3). Genes: pyrC (FHE74_02120, A0A5C4U6F6)
  (S)-dihydroorotate + H2O = N-carbamoyl-L-aspartate + H(+) [RHEA:24296]

Sub-pathway: orotate from (S)-dihydroorotate (quinone route)
Step 1 of 1: dihydroorotate dehydrogenase (quinone) (EC 1.3.5.2). Genes: pyrD (FHE74_05785, A0A5C4U5K3)
  (S)-dihydroorotate + a quinone = orotate + a quinol [RHEA:30187]

Sub-pathway: UMP from orotate
Step 1 of 2: orotate phosphoribosyltransferase (EC 2.4.2.10). Genes: pyrE (FHE74_09030, A0A5C4U306)
  orotidine 5'-phosphate + diphosphate = orotate + 5-phospho-alpha-D-ribose 1-diphosphate [RHEA:10380]
Step 2 of 2: orotidine-5'-phosphate decarboxylase (EC 4.1.1.23). Genes: pyrF (FHE74_05475, A0A5C4U590)
  orotidine 5'-phosphate + H(+) = UMP + CO2 [RHEA:11596]
